Dopamine biosynthesis in Xenopus tropicalis

Class: Catecholamine biosynthesis. Proteins placed by automatic annotation (unreviewed entries).

Other members. Genes: th (F6QRF6)
